Organism: Calamus simplicifolius
Source: MapMan bin assignment (PLAZA 5.0)

Genes assigned to this bin (2):
- CALSI_Maker00003104
- CALSI_Maker00016775

MapMan bin: Phytohormone action > gibberellin > modification and degradation > SAM-dependent carboxyl methyltransferase (GAMT)
Identifier: 11.6.3.2
Parent bin: Phytohormone action > gibberellin > modification and degradation
